Organism: Pygocentrus nattereri. Proteins placed by automatic annotation (unreviewed entries).

Sub-pathway: L-kynurenine from L-tryptophan
Step 1 of 2: tryptophan 2,3-dioxygenase (EC 1.13.11.11). Genes: ENSPNAG00000015365.2 (A0A3B4E269), TDO2 (A0A3B4E8P7)
  L-tryptophan + O2 = N-formyl-L-kynurenine [RHEA:24536]
Step 2 of 2: arylformamidase (EC 3.5.1.9). Genes: AFMID (A0A3B4D1N6)
  N-formyl-L-kynurenine + H2O = L-kynurenine + formate + H(+) [RHEA:13009]

Pathway: L-tryptophan degradation via kynurenine pathway (amino-acid degradation) in Pygocentrus nattereri.
